# Folate biosynthesis - Pseudoalteromonas tunicata
KEGG pathway ptu00790
Organism: Pseudoalteromonas tunicata (Prokaryotes > Bacteria > other Gammaproteobacteria > Pseudoalteromonas)
Projected from a reference pathway through KEGG orthologs, so not all of it need apply to this organism.
Class: Metabolism > Metabolism of cofactors and vitamins

Tetrahydrofolate biosynthesis, GTP => THF (module M00126, complete in this genome)
1. GTP => Formamidopyrimidine nucleoside triphosphate. GTP + H2O <=> Formamidopyrimidine nucleoside triphosphate (R00428, EC 3.5.4.16). Catalysed by GTP cyclohydrolase IA: folE (PTUN_a3958); GTP cyclohydrolase IB: folE (PTUN_a1110).
2. Formamidopyrimidine nucleoside triphosphate => 2,5-Diaminopyrimidine nucleoside triphosphate. Formamidopyrimidine nucleoside triphosphate + H2O <=> 2,5-Diaminopyrimidine nucleoside triphosphate + Formate (R05046, EC 3.5.4.16). Catalysed by GTP cyclohydrolase IA: folE; GTP cyclohydrolase IB: folE.
3. 2,5-Diaminopyrimidine nucleoside triphosphate <=> 2,5-Diamino-6-(5'-triphosphoryl-3',4'-trihydroxy-2'-oxopentyl)-amino-4-oxopyrimidine (R05048, EC 3.5.4.16). Catalysed by GTP cyclohydrolase IA: folE; GTP cyclohydrolase IB: folE.
4. 2,5-Diamino-6-(5'-triphosphoryl-3',4'-trihydroxy-2'-oxopentyl)-amino-4-oxopyrimidine => 7,8-Dihydroneopterin 3'-triphosphate. 7,8-Dihydroneopterin 3'-triphosphate + H2O <=> 2,5-Diamino-6-(5'-triphosphoryl-3',4'-trihydroxy-2'-oxopentyl)-amino-4-oxopyrimidine (R04639, EC 3.5.4.16). Catalysed by GTP cyclohydrolase IA: folE; GTP cyclohydrolase IB: folE.
5. 7,8-Dihydroneopterin 3'-triphosphate => Dihydroneopterin phosphate. 7,8-Dihydroneopterin 3'-triphosphate + H2O <=> Dihydroneopterin phosphate + Diphosphate (R04638, EC 3.6.1.67). Catalysed by dihydroneopterin triphosphate diphosphatase: nudB (PTUN_a2274).
6. Dihydroneopterin phosphate => 7,8-Dihydroneopterin. Reaction R04621. No gene is listed for this step.
* Alternative to steps 5-6: 7,8-Dihydroneopterin 3'-triphosphate => 7,8-Dihydroneopterin. 7,8-Dihydroneopterin 3'-triphosphate + 3 H2O <=> 7,8-Dihydroneopterin + 3 Orthophosphate (R04620, EC 3.1.3.1). Catalysed by alkaline phosphatase: phoA (PTUN_a0201), phoA (PTUN_a0202), phoA (PTUN_b0841); alkaline phosphatase D: phoD (PTUN_b0755), phoD (PTUN_a1547).
7. 7,8-Dihydroneopterin => 6-(Hydroxymethyl)-7,8-dihydropterin. 7,8-Dihydroneopterin <=> Glycolaldehyde + 6-(Hydroxymethyl)-7,8-dihydropterin (R03504, EC 4.1.2.25). Catalysed by 7,8-dihydroneopterin aldolase/epimerase/oxygenase: folB (PTUN_a3482).
8. 6-(Hydroxymethyl)-7,8-dihydropterin => 6-Hydroxymethyl-7,8-dihydropterin diphosphate. ATP + 6-(Hydroxymethyl)-7,8-dihydropterin <=> AMP + 6-Hydroxymethyl-7,8-dihydropterin diphosphate (R03503, EC 2.7.6.3). Catalysed by 2-amino-4-hydroxy-6-hydroxymethyldihydropteridine diphosphokinase: folK (PTUN_a3443), folK (PTUN_a3481).
9. From the product of step 7: 6-(Hydroxymethyl)-7,8-dihydropterin => Dihydropteroate. 6-(Hydroxymethyl)-7,8-dihydropterin + 4-Aminobenzoate <=> Dihydropteroate + H2O (R03066, EC 2.5.1.15). Catalysed by dihydropteroate synthase: folP (PTUN_a1390).
10. From the product of step 8: 6-Hydroxymethyl-7,8-dihydropterin diphosphate => Dihydropteroate. 6-Hydroxymethyl-7,8-dihydropterin diphosphate + 4-Aminobenzoate <=> Diphosphate + Dihydropteroate (R03067, EC 2.5.1.15). Catalysed by dihydropteroate synthase: folP.
11. Dihydropteroate => Dihydrofolate. ATP + Dihydropteroate + L-Glutamate <=> ADP + Orthophosphate + Dihydrofolate (R02237, EC 6.3.2.12, 6.3.2.17). Catalysed by dihydrofolate synthase / folylpolyglutamate synthase: folC (PTUN_a1311).
12. Dihydrofolate <=> Tetrahydrofolate. Tetrahydrofolate + NAD+ <=> Dihydrofolate + NADH + H+ (R00936, EC 1.5.1.3). Catalysed by dihydrofolate reductase: folA (PTUN_a0861); dihydromonapterin reductase / dihydrofolate reductase: folM (PTUN_a3957). Alternatively: Tetrahydrofolate + NADP+ <=> Dihydrofolate + NADPH + H+ (R00939, EC 1.5.1.3). Catalysed by dihydrofolate reductase: folA; dihydromonapterin reductase / dihydrofolate reductase: folM.

PreQ1 biosynthesis, GTP => 7-Aminomethyl-7-deazaguanine (module M00988, partly present)
1. GTP => Formamidopyrimidine nucleoside triphosphate. Reaction R00428 (folE), as in step 1 of module M00126.
2. Formamidopyrimidine nucleoside triphosphate => 2,5-Diaminopyrimidine nucleoside triphosphate. Reaction R05046 (folE), as in step 2 of module M00126.
3. 2,5-Diaminopyrimidine nucleoside triphosphate => 2,5-Diamino-6-(5'-triphosphoryl-3',4'-trihydroxy-2'-oxopentyl)-amino-4-oxopyrimidine. Reaction R05048 (folE), as in step 3 of module M00126.
4. 2,5-Diamino-6-(5'-triphosphoryl-3',4'-trihydroxy-2'-oxopentyl)-amino-4-oxopyrimidine => 7,8-Dihydroneopterin 3'-triphosphate. Reaction R04639 (folE), as in step 4 of module M00126.
5. 7,8-Dihydroneopterin 3'-triphosphate => 6-Carboxy-5,6,7,8-tetrahydropterin. Reaction R09959. No gene is listed for this step.
6. 6-Carboxy-5,6,7,8-tetrahydropterin => 7-Carboxy-7-carbaguanine. 6-Carboxy-5,6,7,8-tetrahydropterin <=> 7-Carboxy-7-carbaguanine + Ammonia (R10002, EC 4.3.99.3). Catalysed by 7-carboxy-7-deazaguanine synthase: queE (PTUN_a1596).
7. 7-Carboxy-7-carbaguanine => 7-Cyano-7-carbaguanine. 2 ATP + Ammonia + 7-Carboxy-7-carbaguanine <=> 2 AMP + 2 Diphosphate + 7-Cyano-7-carbaguanine (R09978, EC 6.3.4.20). Catalysed by 7-cyano-7-deazaguanine synthase: queC (PTUN_a1595).
8. 7-Cyano-7-carbaguanine => 7-Aminomethyl-7-carbaguanine. 7-Aminomethyl-7-carbaguanine + 2 NADP+ <=> 7-Cyano-7-carbaguanine + 2 NADPH + 2 H+ (R07605, EC 1.7.1.13). Catalysed by 7-cyano-7-deazaguanine reductase: queF (PTUN_a2805).

Further reactions
* GTP => 2,5-Diamino-6-(5-phospho-D-ribosylamino)pyrimidin-4(3H)-one. GTP + 4 H2O <=> Formate + 2,5-Diamino-6-(5-phospho-D-ribosylamino)pyrimidin-4(3H)-one + 2 Orthophosphate (R00425, EC 3.5.4.25). Catalysed by GTP cyclohydrolase II: ribA (PTUN_a1057); 3,4-dihydroxy 2-butanone 4-phosphate synthase / GTP cyclohydrolase II: ribBA (PTUN_a1027).
* 7,8-Dihydroneopterin 3'-triphosphate <=> 7,8-Dihydromonapterin 3'-triphosphate (R11082, EC 5.1.99.7). Catalysed by D-erythro-7,8-dihydroneopterin triphosphate epimerase: folX (PTUN_a3959).
* 7,8-Dihydroneopterin => 7,8-Dihydroxanthopterin. 7,8-Dihydroneopterin + Oxygen <=> 7,8-Dihydroxanthopterin + Formate + Glycolaldehyde (R11037, EC 1.13.11.81). Catalysed by 7,8-dihydroneopterin aldolase/epimerase/oxygenase: folB.
* 7,8-Dihydroneopterin <=> 7,8-Dihydromonapterin (R11073, EC 5.1.99.8). Catalysed by 7,8-dihydroneopterin aldolase/epimerase/oxygenase: folB.
* 7,8-Dihydromonapterin => 5,6,7,8-Tetrahydromonapterin. 5,6,7,8-Tetrahydromonapterin + NADP+ <=> 7,8-Dihydromonapterin + NADPH + H+ (R11019, EC 1.5.1.50). Catalysed by dihydromonapterin reductase / dihydrofolate reductase: folM.
* Dihydrofolate <=> Folate. Dihydrofolate + NAD+ <=> Folate + NADH + H+ (R02235, EC 1.5.1.3). Catalysed by dihydrofolate reductase: folA.
* Folate => Tetrahydrofolate. Tetrahydrofolate + 2 NAD+ <=> Folate + 2 NADH + 2 H+ (R00937, EC 1.5.1.3). Catalysed by dihydrofolate reductase: folA.
* Tetrahydrofolate <=> THF-L-glutamate. ATP + Tetrahydrofolate + L-Glutamate <=> ADP + Orthophosphate + THF-L-glutamate (R00942, EC 6.3.2.17). Catalysed by dihydrofolate synthase / folylpolyglutamate synthase: folC.
* Folate => Tetrahydrofolate. Tetrahydrofolate + 2 NADP+ <=> Folate + 2 NADPH + 2 H+ (R00940, EC 1.5.1.3). Catalysed by dihydrofolate reductase: folA.
* Dihydrofolate <=> Folate. Dihydrofolate + NADP+ <=> Folate + NADPH + H+ (R02236, EC 1.5.1.3). Catalysed by dihydrofolate reductase: folA.
* Tetrahydrobiopterin => 4a-Hydroxytetrahydrobiopterin. L-Phenylalanine + Tetrahydrobiopterin + Oxygen <=> L-Tyrosine + 4a-Hydroxytetrahydrobiopterin (R07211, EC 1.14.16.1). Catalysed by phenylalanine-4-hydroxylase: phhA (PTUN_a1425).
* 4a-Hydroxytetrahydrobiopterin => Dihydrobiopterin. 4a-Hydroxytetrahydrobiopterin <=> Dihydrobiopterin + H2O (R04734, EC 4.2.1.96). Catalysed by 4a-hydroxytetrahydrobiopterin dehydratase: phhB (PTUN_a1426).
* 7,8-Dihydrobiopterin => Tetrahydrobiopterin. Tetrahydrobiopterin + NADP+ <=> 7,8-Dihydrobiopterin + NADPH + H+ (R11765, EC 1.5.1.3, 1.5.1.33). Catalysed by dihydrofolate reductase: folA; pteridine reductase: PTUN_a0497.
* Chorismate => 4-Amino-4-deoxychorismate. Chorismate + L-Glutamine <=> 4-Amino-4-deoxychorismate + L-Glutamate (R01716, EC 2.6.1.85). Catalysed by para-aminobenzoate synthetase component II: pabA (PTUN_a3735); para-aminobenzoate synthetase component I: pabB (PTUN_a1719).
* 4-Amino-4-deoxychorismate => 4-Aminobenzoate. 4-Amino-4-deoxychorismate <=> 4-Aminobenzoate + Pyruvate (R05553, EC 4.1.3.38). Catalysed by 4-amino-4-deoxychorismate lyase: pabC (PTUN_a2499).
* Biopterin => Tetrahydrobiopterin. Tetrahydrobiopterin + 2 NADP+ <=> Biopterin + 2 NADPH + 2 H+ (R01812, EC 1.5.1.33). Catalysed by pteridine reductase: PTUN_a0497.
* Biopterin => 7,8-Dihydrobiopterin. 7,8-Dihydrobiopterin + NADP+ <=> Biopterin + NADPH + H+ (R12644, EC 1.5.1.33). Catalysed by pteridine reductase: PTUN_a0497.
* THF-polyglutamate <=> THF-polyglutamate. ATP + THF-polyglutamate(n) + L-Glutamate <=> ADP + Orthophosphate + THF-polyglutamate(n+1) (R04241, EC 6.3.2.17). Catalysed by dihydrofolate synthase / folylpolyglutamate synthase: folC.

Modules complete in this genome
* Tetrahydrofolate biosynthesis, GTP => THF (M00126)
